# C5-Branched dibasic acid metabolism - Metabacillus rhizosphaerae
KEGG pathway mrl00660
Organism: Metabacillus rhizosphaerae (Prokaryotes > Bacteria > Bacilli > Metabacillus)
The steps and any description are KEGG's general ones. This genome's genes are matched to them by orthology.
Class: Metabolism > Carbohydrate metabolism

[Isoleucine biosynthesis, pyruvate => 2-oxobutanoate (module M00535, partly present)]
1. Pyruvate => (R)-2-Methylmalate. Reaction R07399. No gene is listed for this step.
2. (R)-2-Methylmalate <=> 2-Methylmaleate. (R)-2-Methylmalate <=> 2-Methylmaleate + H2O (R03896, EC 4.2.1.35). Catalysed by 3-isopropylmalate/(R)-2-methylmalate dehydratase large subunit: leuC (WCV66_11020); 3-isopropylmalate/(R)-2-methylmalate dehydratase small subunit: leuD (WCV66_11025).
3. 2-Methylmaleate <=> D-erythro-3-Methylmalate. 2-Methylmaleate + H2O <=> D-erythro-3-Methylmalate (R03898, EC 4.2.1.35). Catalysed by 3-isopropylmalate/(R)-2-methylmalate dehydratase large subunit: leuC; 3-isopropylmalate/(R)-2-methylmalate dehydratase small subunit: leuD.
4. D-erythro-3-Methylmalate <=> 2-Oxobutanoate. 2-Oxobutanoate + CO2 + NADH + H+ <=> D-erythro-3-Methylmalate + NAD+ (R00994, EC 1.1.1.85). Catalysed by 3-isopropylmalate dehydrogenase: leuB (WCV66_11015).

[Further reactions]
  Pyruvate => (S)-2-Acetolactate. (S)-2-Acetolactate + CO2 <=> 2 Pyruvate (R00226, EC 2.2.1.6). Catalysed by acetolactate synthase I/II/III large subunit: WCV66_07075, ilvB (WCV66_11000), WCV66_21735; acetolactate synthase I/III small subunit: ilvN (WCV66_11005).
  Itaconate <=> Itaconyl-CoA. ATP + Itaconate + CoA <=> ADP + Orthophosphate + Itaconyl-CoA (R02404, EC 6.2.1.5). Catalysed by succinyl-CoA synthetase alpha subunit: sucD (WCV66_19875); succinyl-CoA synthetase beta subunit: sucC (WCV66_19880).
